Transport, periplasmatic in Serratia liquefaciens FDAARGOS 125 (part 2 of 2)
Subsystem of AGORA2 Serratia liquefaciens FDAARGOS 125, a genome-scale metabolic model of Serratia liquefaciens FDAARGOS 125, version 2.01. It holds 370 reactions.

185. Transport of Glycylleucine by the Apical Pept1 Amino Acid Transporters, periplasmatic
   Glycylleucine [periplasm] + proton [periplasm] -> Glycylleucine [cytosol] + proton [cytosol]

186. Glycyl-L-methionine diffusion extracellular to periplasm
   Glycyl-L-methionine [extracellular space] <-> Glycyl-L-methionine [periplasm]

187. Glycyl-L-methionine transport via ABC system, periplasmatic
   ATP [cytosol] + Glycyl-L-methionine [periplasm] + Water [cytosol] -> ADP [cytosol] + Glycyl-L-methionine [cytosol] + proton [cytosol] + hydrogenphosphate [cytosol]

188. Glycylphenylalanine diffusion extracellular to periplasm
   Glycylphenylalanine [extracellular space] <-> Glycylphenylalanine [periplasm]

189. Glycyl-L-phenylalanine transport via ABC system, periplasmatic
   ATP [cytosol] + Glycylphenylalanine [periplasm] + Water [cytosol] -> ADP [cytosol] + Glycylphenylalanine [cytosol] + proton [cytosol] + hydrogenphosphate [cytosol]

190. Glycylproline diffusion extracellular to periplasm
   Glycylproline [extracellular space] <-> Glycylproline [periplasm]

191. Glycyl-L-proline transport via ABC system, periplasmatic
   ATP [cytosol] + Glycylproline [periplasm] + Water [cytosol] -> ADP [cytosol] + Glycylproline [cytosol] + proton [cytosol] + hydrogenphosphate [cytosol]

192. Glycyl-L-tyrosine diffusion extracellular to periplasm
   Glycyl-L-tyrosine [extracellular space] <-> Glycyl-L-tyrosine [periplasm]

193. Glycyl-L-tyrosine transport via ABC system, periplasmatic
   ATP [cytosol] + Glycyl-L-tyrosine [periplasm] + Water [cytosol] -> ADP [cytosol] + Glycyl-L-tyrosine [cytosol] + proton [cytosol] + hydrogenphosphate [cytosol]

194. Glycine diffusion extracellular to periplasm
   Glycine [extracellular space] <-> Glycine [periplasm]

195. Glycine Reversible Transport via Proton Symport, periplasmatic
   Glycine [periplasm] + proton [periplasm] <-> Glycine [cytosol] + proton [cytosol]

196. Guanine diffusion extracellular to periplasm
   Guanine [extracellular space] <-> Guanine [periplasm]

197. guanine transport in via proton symport, periplasmatic
   Guanine [periplasm] + proton [periplasm] -> Guanine [cytosol] + proton [cytosol]

198. Water diffusion extracellular to periplasm
   Water [extracellular space] <-> Water [periplasm]

199. H2O Transport via Diffusion, periplasmatic
   Water [periplasm] <-> Water [cytosol]

200. Hexadecanoate (n-C16:0) diffusion extracellular to periplasm
   Hexadecanoate (n-C16:0) [extracellular space] <-> Hexadecanoate (n-C16:0) [periplasm]

201. Hexadecanoate transport via proton symport, periplasmatic
   proton [periplasm] + Hexadecanoate (n-C16:0) [periplasm] -> proton [cytosol] + Hexadecanoate (n-C16:0) [cytosol]

202. hexanesulfonate diffusion extracellular to periplasm
   hexanesulfonate [extracellular space] <-> hexanesulfonate [periplasm]

203. hexanesulfonate transport via ABC system, periplasmatic
   ATP [cytosol] + Water [cytosol] + hexanesulfonate [periplasm] -> ADP [cytosol] + proton [cytosol] + hexanesulfonate [cytosol] + hydrogenphosphate [cytosol]

204. Mercury (Hg+2) ABC transporter, periplasmatic
   ATP [cytosol] + Water [cytosol] + Hg2+ [cytosol] -> ADP [cytosol] + proton [cytosol] + Hg2+ [periplasm] + hydrogenphosphate [cytosol]

205. Hg2+ diffusion extracellular to periplasm
   Hg2+ [extracellular space] <-> Hg2+ [periplasm]

206. L-histidine diffusion extracellular to periplasm
   L-histidine [extracellular space] <-> L-histidine [periplasm]

207. L-histidine transport via ABC system, periplasmatic, EC 3.6.3.21
   ATP [cytosol] + Water [cytosol] + L-histidine [periplasm] -> ADP [cytosol] + proton [cytosol] + L-histidine [cytosol] + hydrogenphosphate [cytosol]

208. Hypoxanthine diffusion extracellular to periplasm
   Hypoxanthine [extracellular space] <-> Hypoxanthine [periplasm]

209. Hypoxanthine Transport, periplasmatic
   Hypoxanthine [periplasm] <-> Hypoxanthine [cytosol]

210. proton diffusion extracellular to periplasm
   proton [extracellular space] <-> proton [periplasm]

211. L-isoleucine diffusion extracellular to periplasm
   L-isoleucine [extracellular space] <-> L-isoleucine [periplasm]

212. L-isoleucine transport via ABC system, periplasmatic
   ATP [cytosol] + Water [cytosol] + L-isoleucine [periplasm] -> ADP [cytosol] + proton [cytosol] + L-isoleucine [cytosol] + hydrogenphosphate [cytosol]

213. L-isoleucine reversible transport via proton symport, periplasmatic
   proton [periplasm] + L-isoleucine [periplasm] <-> proton [cytosol] + L-isoleucine [cytosol]

214. myo-inositol diffusion extracellular to periplasm
   myo-inositol [extracellular space] <-> myo-inositol [periplasm]

215. Transport of Inositol via Proton Symport, periplasmatic
   proton [periplasm] + myo-inositol [periplasm] <-> proton [cytosol] + myo-inositol [cytosol]

216. Isethionic acid diffusion extracellular to periplasm
   Isethionic acid [extracellular space] <-> Isethionic acid [periplasm]

217. isethionate transport via ABC system, periplasmatic
   ATP [cytosol] + Water [cytosol] + Isethionic acid [periplasm] -> ADP [cytosol] + proton [cytosol] + Isethionic acid [cytosol] + hydrogenphosphate [cytosol]

218. D-lactate diffusion extracellular to periplasm
   D-lactate [extracellular space] <-> D-lactate [periplasm]

219. D-Lactate Transport via Proton Symport, periplasmatic
   proton [periplasm] + D-lactate [periplasm] <-> proton [cytosol] + D-lactate [cytosol]

220. L-lactate diffusion extracellular to periplasm
   L-lactate [extracellular space] <-> L-lactate [periplasm]

221. L-Lactate Reversible Transport via Proton Symport, periplasmatic
   proton [periplasm] + L-lactate [periplasm] <-> proton [cytosol] + L-lactate [cytosol]

222. Lactose diffusion extracellular to periplasm
   Lactose [extracellular space] <-> Lactose [periplasm]

223. Lactose transport via proton symport, periplasmatic
   proton [periplasm] + Lactose [periplasm] <-> proton [cytosol] + Lactose [cytosol]

224. L-cysteate(1-) diffusion extracellular to periplasm
   L-cysteate(1-) [extracellular space] <-> L-cysteate(1-) [periplasm]

225. L-cysteate transport via ABC system, periplasmatic
   L-cysteate(1-) [periplasm] + ATP [cytosol] + Water [cytosol] -> L-cysteate(1-) [cytosol] + ADP [cytosol] + proton [cytosol] + hydrogenphosphate [cytosol]

226. L-leucine diffusion extracellular to periplasm
   L-leucine [extracellular space] <-> L-leucine [periplasm]

227. L-leucine transport via ABC system, periplasmatic
   ATP [cytosol] + Water [cytosol] + L-leucine [periplasm] -> ADP [cytosol] + proton [cytosol] + L-leucine [cytosol] + hydrogenphosphate [cytosol]

228. L-leucine reversible transport via proton symport, periplasmatic
   proton [periplasm] + L-leucine [periplasm] <-> proton [cytosol] + L-leucine [cytosol]

229. L-Lyxose diffusion extracellular to periplasm
   L-Lyxose [extracellular space] <-> L-Lyxose [periplasm]

230. L-lyxose transport via ABC system, periplasmatic
   ATP [cytosol] + Water [cytosol] + L-Lyxose [periplasm] -> ADP [cytosol] + proton [cytosol] + L-Lyxose [cytosol] + hydrogenphosphate [cytosol]

231. Maltohexaose diffusion extracellular to periplasm
   Maltohexaose [extracellular space] <-> Maltohexaose [periplasm]

232. maltohexaose transport via ABC system, periplasmatic
   ATP [cytosol] + Water [cytosol] + Maltohexaose [periplasm] -> ADP [cytosol] + proton [cytosol] + Maltohexaose [cytosol] + hydrogenphosphate [cytosol]

233. maltotriose diffusion extracellular to periplasm
   maltotriose [extracellular space] <-> maltotriose [periplasm]

234. Maltotriose transport via ABC system, periplasmatic, EC 3.6.3
   ATP [cytosol] + Water [cytosol] + maltotriose [periplasm] -> ADP [cytosol] + proton [cytosol] + maltotriose [cytosol] + hydrogenphosphate [cytosol]

235. Maltose diffusion extracellular to periplasm
   Maltose [extracellular space] <-> Maltose [periplasm]

236. maltose transport via ABC system, periplasmatic, EC 3.6.3.19
   ATP [cytosol] + Water [cytosol] + Maltose [periplasm] -> ADP [cytosol] + proton [cytosol] + Maltose [cytosol] + hydrogenphosphate [cytosol]

237. maltose transport via PEP:Pyr PTS, periplasmatic
   Maltose [periplasm] + Phosphoenolpyruvate [cytosol] -> Maltose 6-phosphate [cytosol] + Pyruvate [cytosol]

238. (S)-malate(2-) diffusion extracellular to periplasm
   L-malate [extracellular space] <-> L-malate [periplasm]

239. na1[c]/malate symporter, periplasmatic
   L-malate [periplasm] + Sodium [periplasm] <-> L-malate [cytosol] + Sodium [cytosol]

240. L-malate reversible transport via proton symport, periplasmatic
   proton [periplasm] + L-malate [periplasm] <-> proton [cytosol] + L-malate [cytosol]

241. Malate transport via proton symport (2 H), periplasmatic
   2 proton [periplasm] + L-malate [periplasm] -> 2 proton [cytosol] + L-malate [cytosol]

242. mannotriose (beta-1,4) diffusion extracellular to periplasm
   mannotriose (beta-1,4) [extracellular space] <-> mannotriose (beta-1,4) [periplasm]

243. mannotriose transport via ABC transporter, periplasmatic
   ATP [cytosol] + Water [cytosol] + mannotriose (beta-1,4) [periplasm] -> ADP [cytosol] + proton [cytosol] + mannotriose (beta-1,4) [cytosol] + hydrogenphosphate [cytosol]

244. D-Mannose diffusion extracellular to periplasm
   D-Mannose [extracellular space] <-> D-Mannose [periplasm]

245. mannose transport via ABC transporter, periplasmatic
   ATP [cytosol] + Water [cytosol] + D-Mannose [periplasm] -> ADP [cytosol] + proton [cytosol] + D-Mannose [cytosol] + hydrogenphosphate [cytosol]

246. D-mannose transport via PEP:Pyr PTS, periplasmatic
   D-Mannose [periplasm] + Phosphoenolpyruvate [cytosol] -> D-Mannose 6-phosphate [cytosol] + Pyruvate [cytosol]

247. Melibiose diffusion extracellular to periplasm
   Melibiose [extracellular space] <-> Melibiose [periplasm]

248. melibiose transport via ABC system (import), periplasmatic
   ATP [cytosol] + Water [cytosol] + Melibiose [periplasm] -> ADP [cytosol] + proton [cytosol] + Melibiose [cytosol] + hydrogenphosphate [cytosol]

249. L-methionyl-L-alanine diffusion extracellular to periplasm
   L-methionyl-L-alanine [extracellular space] <-> L-methionyl-L-alanine [periplasm]

250. L-methionyl-L-alanine transport via ABC system, periplasmatic
   ATP [cytosol] + Water [cytosol] + L-methionyl-L-alanine [periplasm] -> ADP [cytosol] + proton [cytosol] + L-methionyl-L-alanine [cytosol] + hydrogenphosphate [cytosol]

251. L-methionine-R-sulfoxide diffusion extracellular to periplasm
   L-methionine-R-sulfoxide [extracellular space] <-> L-methionine-R-sulfoxide [periplasm]

252. L-methionine R-oxide transport via ABC system, periplasmatic
   ATP [cytosol] + Water [cytosol] + L-methionine-R-sulfoxide [periplasm] -> ADP [cytosol] + proton [cytosol] + L-methionine-R-sulfoxide [cytosol] + hydrogenphosphate [cytosol]

253. L-Methionine Sulfoxide diffusion extracellular to periplasm
   L-Methionine Sulfoxide [extracellular space] <-> L-Methionine Sulfoxide [periplasm]

254. L-methionine S-oxide transport via ABC system, periplasmatic
   ATP [cytosol] + Water [cytosol] + L-Methionine Sulfoxide [periplasm] -> ADP [cytosol] + proton [cytosol] + L-Methionine Sulfoxide [cytosol] + hydrogenphosphate [cytosol]

255. D-Methionine diffusion extracellular to periplasm
   D-Methionine [extracellular space] <-> D-Methionine [periplasm]

256. D-methionine transport via ABC system, periplasmatic
   ATP [cytosol] + Water [cytosol] + D-Methionine [periplasm] -> ADP [cytosol] + proton [cytosol] + D-Methionine [cytosol] + hydrogenphosphate [cytosol]

257. L-methionine diffusion extracellular to periplasm
   L-methionine [extracellular space] <-> L-methionine [periplasm]

258. L-methionine transport via ABC system, periplasmatic
   ATP [cytosol] + Water [cytosol] + L-methionine [periplasm] -> ADP [cytosol] + proton [cytosol] + L-methionine [cytosol] + hydrogenphosphate [cytosol]

259. magnesium diffusion extracellular to periplasm
   magnesium [extracellular space] <-> magnesium [periplasm]

260. magnesium transport via ABC system, periplasmatic
   ATP [cytosol] + Water [cytosol] + magnesium [periplasm] -> ADP [cytosol] + proton [cytosol] + magnesium [cytosol] + hydrogenphosphate [cytosol]

261. magnesium transport in/out via permease (no H+), periplasmatic
   magnesium [cytosol] <-> magnesium [periplasm]

262. Mn2+ diffusion extracellular to periplasm
   Mn2+ [extracellular space] <-> Mn2+ [periplasm]

263. manganese transport via ABC system, periplasmatic
   ATP [cytosol] + Water [cytosol] + Mn2+ [periplasm] -> ADP [cytosol] + proton [cytosol] + Mn2+ [cytosol] + hydrogenphosphate [cytosol]

264. manganese transport in via proton symport, periplasmatic
   proton [periplasm] + Mn2+ [periplasm] -> proton [cytosol] + Mn2+ [cytosol]

265. D-Mannitol diffusion extracellular to periplasm
   D-Mannitol [extracellular space] <-> D-Mannitol [periplasm]

266. mannitol transport via PEP:Pyr PTS, periplasmatic
   D-Mannitol [periplasm] + Phosphoenolpyruvate [cytosol] -> D-Mannitol 1-phosphate [cytosol] + Pyruvate [cytosol]

267. 3-(n-Morpholino)Propanesulfonic Acid diffusion extracellular to periplasm
   3-(n-Morpholino)Propanesulfonic Acid [extracellular space] <-> 3-(n-Morpholino)Propanesulfonic Acid [periplasm]

268. MOPS transport via ABC system, periplasmatic
   ATP [cytosol] + Water [cytosol] + 3-(n-Morpholino)Propanesulfonic Acid [periplasm] -> ADP [cytosol] + proton [cytosol] + 3-(n-Morpholino)Propanesulfonic Acid [cytosol] + hydrogenphosphate [cytosol]

269. methanesulfonate diffusion extracellular to periplasm
   methanesulfonate [extracellular space] <-> methanesulfonate [periplasm]

270. methanesulfonate transport via ABC system (periplasm), periplasmatic
   ATP [cytosol] + Water [cytosol] + methanesulfonate [periplasm] -> ADP [cytosol] + proton [cytosol] + methanesulfonate [cytosol] + hydrogenphosphate [cytosol]

271. Sodium diffusion extracellular to periplasm
   Sodium [extracellular space] <-> Sodium [periplasm]

272. sodium transport out via proton antiport, periplasmatic
   proton [periplasm] + Sodium [cytosol] -> proton [cytosol] + Sodium [periplasm]

273. Transport of Ammonium ion, periplasmatic
   Ammonium [periplasm] <-> Ammonium [cytosol]

274. Ammonium diffusion extracellular to periplasm
   Ammonium [extracellular space] <-> Ammonium [periplasm]

275. nickel diffusion extracellular to periplasm
   nickel [extracellular space] <-> nickel [periplasm]

276. nickel transport via ABC system, periplasmatic
   ATP [cytosol] + Water [cytosol] + nickel [periplasm] -> ADP [cytosol] + proton [cytosol] + nickel [cytosol] + hydrogenphosphate [cytosol]

277. NMN diffusion extracellular to periplasm
   NMN [extracellular space] <-> NMN [periplasm]

278. NMN permease, periplasmatic
   NMN [periplasm] -> NMN [cytosol]

279. Nitrite diffusion extracellular to periplasm
   Nitrite [extracellular space] <-> Nitrite [periplasm]

280. nitrite transport in via proton symport, reversible, periplasmatic
   proton [periplasm] + Nitrite [periplasm] <-> proton [cytosol] + Nitrite [cytosol]

281. Nitrate diffusion extracellular to periplasm
   Nitrate [extracellular space] <-> Nitrate [periplasm]

282. nitrate transport in via proton symport, periplasmatic
   proton [periplasm] + Nitrate [periplasm] -> proton [cytosol] + Nitrate [cytosol]

283. O2 transport in via diffusion, periplasmatic
   O2 [periplasm] -> O2 [cytosol]

284. O2 diffusion extracellular to periplasm
   O2 [extracellular space] <-> O2 [periplasm]

285. octadecanoate (n-C18:0) diffusion extracellular to periplasm
   octadecanoate (n-C18:0) [extracellular space] <-> octadecanoate (n-C18:0) [periplasm]

286. Octadecanoate transport via proton symport, periplasmatic
   proton [periplasm] + octadecanoate (n-C18:0) [periplasm] -> proton [cytosol] + octadecanoate (n-C18:0) [cytosol]

287. Oxalate secretion by diffusion, periplasmatic
   oxalate(2-) [cytosol] -> oxalate(2-) [periplasm]

288. oxalate(2-) diffusion extracellular to periplasm
   oxalate(2-) [extracellular space] <-> oxalate(2-) [periplasm]

289. phenylacetate diffusion extracellular to periplasm
   phenylacetate [extracellular space] <-> phenylacetate [periplasm]

290. phenylacetate transport in via proton symporter, periplasmatic
   proton [periplasm] + phenylacetate [periplasm] <-> proton [cytosol] + phenylacetate [cytosol]

291. Lead diffusion extracellular to periplasm
   Lead [extracellular space] <-> Lead [periplasm]

292. Lead (Pb+2) ABC transporter, periplasmatic
   ATP [cytosol] + Water [cytosol] + Lead [cytosol] -> ADP [cytosol] + proton [cytosol] + Lead [periplasm] + hydrogenphosphate [cytosol]

293. Protoheme diffusion extracellular to periplasm
   Protoheme [extracellular space] <-> Protoheme [periplasm]

294. Heme transport via ABC system, periplasmatic
   ATP [cytosol] + Water [cytosol] + Protoheme [periplasm] -> ADP [cytosol] + proton [cytosol] + Protoheme [cytosol] + hydrogenphosphate [cytosol]

295. L-phenylalanine diffusion extracellular to periplasm
   L-phenylalanine [extracellular space] <-> L-phenylalanine [periplasm]

296. L-phenylalanine reversible transport via proton symport, periplasmatic
   proton [periplasm] + L-phenylalanine [periplasm] <-> proton [cytosol] + L-phenylalanine [cytosol]

297. phosphate transport via ABC system, periplasmatic
   ATP [cytosol] + Water [cytosol] + hydrogenphosphate [periplasm] -> ADP [cytosol] + proton [cytosol] + 2 hydrogenphosphate [cytosol]

298. PIt6b irreversible, periplasmatic
   proton [periplasm] + hydrogenphosphate [periplasm] -> proton [cytosol] + hydrogenphosphate [cytosol]

299. PIt7ir, periplasmatic
   3 Sodium [periplasm] + hydrogenphosphate [periplasm] -> 3 Sodium [cytosol] + hydrogenphosphate [cytosol]

300. hydrogenphosphate diffusion extracellular to periplasm
   hydrogenphosphate [extracellular space] <-> hydrogenphosphate [periplasm]

301. (R)-Pantothenate diffusion extracellular to periplasm
   (R)-Pantothenate [extracellular space] <-> (R)-Pantothenate [periplasm]

302. Pantothenate sodium symporter, periplasmatic
   Sodium [periplasm] + (R)-Pantothenate [periplasm] -> Sodium [cytosol] + (R)-Pantothenate [cytosol]

303. Diphosphate exporter, periplasmatic
   Diphosphate [cytosol] -> Diphosphate [periplasm]

304. Diphosphate diffusion extracellular to periplasm
   Diphosphate [extracellular space] <-> Diphosphate [periplasm]

305. Phenylpropanoate diffusion extracellular to periplasm
   Phenylpropanoate [extracellular space] <-> Phenylpropanoate [periplasm]

306. 3-phenylpropionate transport via proton symport, reversible, periplasmatic
   proton [periplasm] + Phenylpropanoate [periplasm] <-> proton [cytosol] + Phenylpropanoate [cytosol]

307. L-proline diffusion extracellular to periplasm
   L-proline [extracellular space] <-> L-proline [periplasm]

308. Transport of Proline via Pat4, periplasmatic
   L-proline [periplasm] <-> L-proline [cytosol]

309. L-proline transport via ABC system, periplasmatic
   ATP [cytosol] + Water [cytosol] + L-proline [periplasm] -> ADP [cytosol] + proton [cytosol] + hydrogenphosphate [cytosol] + L-proline [cytosol]

310. L proline transport in via proton symport, periplasmatic
   proton [periplasm] + L-proline [periplasm] -> proton [cytosol] + L-proline [cytosol]

311. Na+/Proline-L Symporter, periplasmatic
   Sodium [periplasm] + L-proline [periplasm] -> Sodium [cytosol] + L-proline [cytosol]

312. Putrescine diffusion extracellular to periplasm
   Putrescine [extracellular space] <-> Putrescine [periplasm]

313. Putrescine-ABC transport, periplasmatic, EC 3.6.3.31
   ATP [cytosol] + Water [cytosol] + Putrescine [periplasm] -> ADP [cytosol] + proton [cytosol] + hydrogenphosphate [cytosol] + Putrescine [cytosol]

314. putrescine transport in via proton symport, periplasmatic
   proton [periplasm] + Putrescine [periplasm] -> proton [cytosol] + Putrescine [cytosol]

315. Raffinose diffusion extracellular to periplasm
   Raffinose [extracellular space] <-> Raffinose [periplasm]

316. raffinose transport via ABC system (import), periplasmatic
   ATP [cytosol] + Water [cytosol] + Raffinose [periplasm] -> ADP [cytosol] + proton [cytosol] + hydrogenphosphate [cytosol] + Raffinose [cytosol]

317. Riboflavin diffusion extracellular to periplasm
   Riboflavin [extracellular space] <-> Riboflavin [periplasm]

318. riboflavin transport in via proton symport reversible, periplasmatic
   proton [periplasm] + Riboflavin [periplasm] <-> proton [cytosol] + Riboflavin [cytosol]

319. D-ribose diffusion extracellular to periplasm
   D-ribose [extracellular space] <-> D-ribose [periplasm]

320. D-ribose transport via ABC system, periplasmatic, EC 3.6.3.17
   ATP [cytosol] + Water [cytosol] + D-ribose [periplasm] -> ADP [cytosol] + proton [cytosol] + hydrogenphosphate [cytosol] + D-ribose [cytosol]

321. D-ribose transport out via ABC system, periplasmatic
   ATP [cytosol] + Water [cytosol] + D-ribose [cytosol] -> ADP [cytosol] + proton [cytosol] + hydrogenphosphate [cytosol] + D-ribose [periplasm]

322. Salicin diffusion extracellular to periplasm
   Salicin [extracellular space] <-> Salicin [periplasm]

323. salicin transport via PEP:Pyr PTS, periplasmatic
   Phosphoenolpyruvate [cytosol] + Salicin [periplasm] -> Pyruvate [cytosol] + Salicin 6-phosphate [cytosol]

324. D-glucitol diffusion extracellular to periplasm
   D-glucitol [extracellular space] <-> D-glucitol [periplasm]

325. D sorbitol transport via PEPPyr PTS, periplasmatic
   Phosphoenolpyruvate [cytosol] + D-glucitol [periplasm] -> Pyruvate [cytosol] + D-Sorbitol 6-phosphate [cytosol]

326. D sorbitol transport in via proton symport, periplasmatic
   proton [periplasm] + D-glucitol [periplasm] <-> proton [cytosol] + D-glucitol [cytosol]

327. D-serine diffusion extracellular to periplasm
   D-serine [extracellular space] <-> D-serine [periplasm]

328. d_Serine transport via proton symport, periplasmatic
   proton [periplasm] + D-serine [periplasm] <-> proton [cytosol] + D-serine [cytosol]

329. L-serine diffusion extracellular to periplasm
   L-serine [extracellular space] <-> L-serine [periplasm]

330. L-serine reversible transport via proton symport, periplasmatic
   proton [periplasm] + L-serine [periplasm] <-> proton [cytosol] + L-serine [cytosol]

331. Siroheme diffusion extracellular to periplasm
   Siroheme [extracellular space] <-> Siroheme [periplasm]

332. Siroheme transport via ABC system, periplasmatic
   ATP [cytosol] + Water [cytosol] + Siroheme [periplasm] -> ADP [cytosol] + proton [cytosol] + hydrogenphosphate [cytosol] + Siroheme [cytosol]

333. sulfate diffusion extracellular to periplasm
   sulfate [extracellular space] <-> sulfate [periplasm]

334. sulfate transport via ABC system, periplasmatic, EC 3.6.3.25
   ATP [cytosol] + Water [cytosol] + sulfate [periplasm] -> ADP [cytosol] + proton [cytosol] + hydrogenphosphate [cytosol] + sulfate [cytosol]

335. Spermidine diffusion extracellular to periplasm
   Spermidine [extracellular space] <-> Spermidine [periplasm]

336. spermidine transport via ABC system, periplasmatic, EC 3.6.3.31
   ATP [cytosol] + Water [cytosol] + Spermidine [periplasm] -> ADP [cytosol] + proton [cytosol] + hydrogenphosphate [cytosol] + Spermidine [cytosol]

337. Stachyose diffusion extracellular to periplasm
   Stachyose [extracellular space] <-> Stachyose [periplasm]

338. stachyose transport via ABC system (import), periplasmatic
   ATP [cytosol] + Water [cytosol] + Stachyose [periplasm] -> ADP [cytosol] + proton [cytosol] + hydrogenphosphate [cytosol] + Stachyose [cytosol]

339. Sucrose diffusion extracellular to periplasm
   Sucrose [extracellular space] <-> Sucrose [periplasm]

340. sucrose transport via PEP:Pyr PTS, periplasmatic
   Phosphoenolpyruvate [cytosol] + Sucrose [periplasm] -> Pyruvate [cytosol] + Sucrose 6-phosphate [cytosol]

341. sulfoacetate diffusion extracellular to periplasm
   sulfoacetate [extracellular space] <-> sulfoacetate [periplasm]

342. sulfoacetate transport via ABC system, periplasmatic
   ATP [cytosol] + Water [cytosol] + sulfoacetate [periplasm] -> ADP [cytosol] + proton [cytosol] + hydrogenphosphate [cytosol] + sulfoacetate [cytosol]

343. Taurine diffusion extracellular to periplasm
   Taurine [extracellular space] <-> Taurine [periplasm]

344. taurine transport via ABC system, periplasmatic, EC 3.6.3.36
   ATP [cytosol] + Water [cytosol] + Taurine [periplasm] -> ADP [cytosol] + proton [cytosol] + hydrogenphosphate [cytosol] + Taurine [cytosol]

345. Thiamin diffusion extracellular to periplasm
   Thiamin [extracellular space] <-> Thiamin [periplasm]

346. thiamine transport via ABC system, periplasmatic
   ATP [cytosol] + Water [cytosol] + Thiamin [periplasm] -> ADP [cytosol] + proton [cytosol] + hydrogenphosphate [cytosol] + Thiamin [cytosol]

347. Thiamine Transport in via Proton Antiport, periplasmatic
   proton [cytosol] + Thiamin [periplasm] <-> proton [periplasm] + Thiamin [cytosol]

348. Trimethylamine N-oxide diffusion extracellular to periplasm
   Trimethylamine N-oxide [extracellular space] <-> Trimethylamine N-oxide [periplasm]

349. trimethylamine diffusion extracellular to periplasm
   trimethylamine [extracellular space] <-> trimethylamine [periplasm]

350. Trehalose diffusion extracellular to periplasm
   Trehalose [extracellular space] <-> Trehalose [periplasm]

351. trehalose transport via PEP:Pyr PTS, periplasmatic, EC 2.7.1.69
   Phosphoenolpyruvate [cytosol] + Trehalose [periplasm] -> Pyruvate [cytosol] + alpha,alpha-Trehalose 6-phosphate [cytosol]

352. L-tryptophan diffusion extracellular to periplasm
   L-tryptophan [extracellular space] <-> L-tryptophan [periplasm]

353. L-tryptophan reversible transport via proton symport, periplasmatic
   proton [periplasm] + L-tryptophan [periplasm] <-> proton [cytosol] + L-tryptophan [cytosol]

354. thiosulfate(2-) diffusion extracellular to periplasm
   thiosulfate(2-) [extracellular space] <-> thiosulfate(2-) [periplasm]

355. thiosulfate transport via ABC system, periplasmatic, EC 3.6.3.25
   ATP [cytosol] + Water [cytosol] + thiosulfate(2-) [periplasm] -> ADP [cytosol] + proton [cytosol] + hydrogenphosphate [cytosol] + thiosulfate(2-) [cytosol]

356. tetradecanoate (n-C14:0) diffusion extracellular to periplasm
   tetradecanoate (n-C14:0) [extracellular space] <-> tetradecanoate (n-C14:0) [periplasm]

357. Tetradecanoate transport via proton symport, periplasmatic
   proton [periplasm] + tetradecanoate (n-C14:0) [periplasm] -> proton [cytosol] + tetradecanoate (n-C14:0) [cytosol]

358. L-tyrosine diffusion extracellular to periplasm
   L-tyrosine [extracellular space] <-> L-tyrosine [periplasm]

359. L-tyrosine reversible transport via proton symport, periplasmatic
   proton [periplasm] + L-tyrosine [periplasm] <-> proton [cytosol] + L-tyrosine [cytosol]

360. uracil diffusion extracellular to periplasm
   uracil [extracellular space] <-> uracil [periplasm]

361. uracil transport in via proton symport, periplasmatic
   proton [periplasm] + uracil [periplasm] -> proton [cytosol] + uracil [cytosol]

362. L-valine diffusion extracellular to periplasm
   L-valine [extracellular space] <-> L-valine [periplasm]

363. L-valine transport via ABC system, periplasmatic
   ATP [cytosol] + Water [cytosol] + L-valine [periplasm] -> ADP [cytosol] + proton [cytosol] + hydrogenphosphate [cytosol] + L-valine [cytosol]

364. L-valine reversible transport via proton symport, periplasmatic
   proton [periplasm] + L-valine [periplasm] <-> proton [cytosol] + L-valine [cytosol]

365. Xanthine diffusion extracellular to periplasm
   Xanthine [extracellular space] <-> Xanthine [periplasm]

366. xanthine transport in via proton symport, periplasmatic
   proton [periplasm] + Xanthine [periplasm] -> proton [cytosol] + Xanthine [cytosol]

367. xanthosine diffusion extracellular to periplasm
   xanthosine [extracellular space] <-> xanthosine [periplasm]

368. Xanthosine transport via proton symport (periplasm), periplasmatic
   proton [periplasm] + xanthosine [periplasm] <-> proton [cytosol] + xanthosine [cytosol]

369. aldehydo-D-xylose diffusion extracellular to periplasm
   aldehydo-D-xylose [extracellular space] <-> aldehydo-D-xylose [periplasm]

370. D-xylose transport via ABC system, periplasmatic
   ATP [cytosol] + Water [cytosol] + aldehydo-D-xylose [periplasm] -> ADP [cytosol] + proton [cytosol] + hydrogenphosphate [cytosol] + aldehydo-D-xylose [cytosol]